Organism: Carnobacterium viridans. Proteins placed by automatic annotation (unreviewed entries).

Member: purine-nucleoside phosphorylase (EC 2.4.2.1). Genes: SAMN04487752_0486 (A0A1H0XUF5)
  a purine 2'-deoxy-D-ribonucleoside + phosphate = a purine nucleobase + 2-deoxy-alpha-D-ribose 1-phosphate [RHEA:36431]

Pathway: purine nucleoside salvage (purine metabolism) in Carnobacterium viridans.
